vernolate biosynthesis I

Organism: Phaseolus vulgaris
Source: CommonbeanCyc enzyme list, placed on PMN pathways by enzyme name (computationally predicted pathway/genome database)

Identifier: PWY-6014
Synonyms: vernolic acid biosynthesis I
Pathway class: Vernolate Biosynthesis
Linked pathways: a [glycerolipid]-linoleate -> linoleate biosynthesis I (plants)
Evidence in the reference record: computational

Summary (from the reference record of this pathway):
Vernolic acid is an unusual fatty acid containing an epoxy bond. It was found in high concentration in seed oils of the Vernonia sp, Crepis palaestina as well as Euphorbia lagascae (from 60 up to 75%). Epoxy fatty acids are widely used as plastisizers. Divergent classes of enzymes have been reported to catalyze the synthesis of vernolic acid from linoleic acid. In developing seeds of Euphorbia lagascae, the epoxidation reaction can be catalyzed by a cytochrome P450 which acts on linoleic acid bound to phosphatidylcholine [PMID 8489257] as well as on free linoleic acids [PMID 8267615]. A peroxygenase was also reported in this plant to epoxidize free linoleic acid to vernolic acid [PMID 8267615]. In contrast, in Crepis palaestina, a fatty acid desaturase-like enzyme is involved [PMID 9572738].

Reactions in order:
1. a [glycerolipid]-linoleate + 2 ferrocytochrome b5 + dioxygen + 2 H+ => a [glycerolipid]-vernolate + 2 ferricytochrome b5 + H2O (EC 1.14.18; RXN-9703)
   enzyme: linoleate 12-epoxygenase, encoded by Phvul.011G016700, Phvul.007G104800, Phvul.002G097100, Phvul.002G125200, Phvul.002G097000, Phvul.003G076900

Genes (6): Phvul.011G016700, Phvul.007G104800, Phvul.002G097100, Phvul.002G125200, Phvul.002G097000, Phvul.003G076900
